Cobalamine/B12 biosynthesis in Galbibacter BG1

Genome GCF_013391805.1 (Bacteroidota); 2 of 24 orthologous groups present.

- CysG, Uroporphyrinogen-III C-methyltransferase (COG0007; EC 2.1.1.107): HX109_RS09415 (WP_178951390.1, 253 aa)
  uroporphyrinogen III + 2 S-adenosyl-L-methionine = precorrin-2 + 2 S-adenosyl-L-homocysteine + H(+)
- PduO, Cob(II)alamin adenosyltransferase (COG2096; EC 2.5.1.17): HX109_RS02250 (WP_178949594.1, 192 aa)
  (1) 2 cob(II)alamin + reduced [electron-transfer flavoprotein] + 2 ATP = 2 adenosylcob(III)alamin + 2 triphosphate + oxidized [electron-transfer flavoprotein] + 3 H(+). (2) 2 cob(II)yrinate a,c diamide + reduced [electron-transfer flavoprotein] + 2 ATP = 2 adenosylcob(III)yrinate a,c-diamide + 2 triphosphate + oxidized [electron-transfer flavoprotein] + 3 H(+)
Not found in this genome: CobF (COG2243), CobJ (COG1010), CobM (COG2875), CobK (COG2099), CobL (COG2241), CobL (COG2242), CobH (COG2082), CobB (COG1797), CobN (COG1429), CobT2 (COG4547), BtuR (COG2109), CobQ (COG1492), CbiB (COG1270), CobY (COG2266), CobU (COG2087), CobS (COG0368), CbiK (COG4822), SirB (COG2138), CbiG (COG2073), CbiD (COG1903), CobT (COG2038), CbiZ (COG1865)
